(R)-pantothenate biosynthesis in Aminivibrio pyruvatiphilus

Class: Cofactor biosynthesis. Proteins placed by automatic annotation (unreviewed entries).

Sub-pathway: (R)-pantoate from 3-methyl-2-oxobutanoate
Step 1 of 2: 3-methyl-2-oxobutanoate hydroxymethyltransferase (EC 2.1.2.11). Genes: panB (C8D99_10745, A0A4R8M7K1)
  (6R)-5,10-methylene-5,6,7,8-tetrahydrofolate + 3-methyl-2-oxobutanoate + H2O = 2-dehydropantoate + (6S)-5,6,7,8-tetrahydrofolate [RHEA:11824]
Step 2 of 2: 2-dehydropantoate 2-reductase (EC 1.1.1.169). Genes: C8D99_10565 (A0A4R8MBL5), C8D99_10255 (A0A4R8MCH9)
  (R)-pantoate + NADP(+) = 2-dehydropantoate + NADPH + H(+) [RHEA:16233]
